Glyoxylate and dicarboxylate metabolism in unclassified Atopobiaceae (metagenomic species pangenome msp_1142)
Subsystem of Gut microbiome atlas model msp_1142, a genome-scale metabolic model of unclassified Atopobiaceae (metagenomic species pangenome msp_1142). It holds 6 reactions.
The model file names no subsystems; reactions are grouped by the subsystem or pathway that their identifiers have in BiGG, VMH, KEGG or MetaCyc, so a group may be only a fragment of its pathway.

reaction | equation | compartment | EC | gene rule | PMID
rxn00328: 4-Hydroxy-2-oxoglutarate glyoxylate-lyase | 4-Hydroxy-2-oxoglutarate → Pyruvate + Glyoxalate | cytosol | 4.1.3.16, 4.1.1.3, 4.1.2.14 | - | -
rxn00333: (S)-2-Hydroxy-acid:oxygen 2-oxidoreductase | O2 + Glycolate → H2O2 + Glyoxalate | cytosol | 1.1.3.15 | - | -
rxn00371: Formate:NAD+ oxidoreductase | NAD + Formate → NADH + CO2 | cytosol | 1.2.1.2 | - | -
rxn00908: glycine synthase | NAD + Glycine + Tetrahydrofolate ⇌ NADH + CO2 + NH3 + 5-10-Methylenetetrahydrofolate | cytosol | 2.1.2.10 | - | -
rxn01305: Glycol:NAD+ oxidoreductase | NAD + 1,2-Ethanediol ⇌ NADH + H+ + Glycolaldehyde | cytosol | 1.1.1.77 | - | -
rxn12822: L-Glutamate:ferredoxin oxidoreductase (transaminating) | 2-Oxoglutarate + L-Glutamine + 2 H+ + 2 Reducedferredoxin → 2 L-Glutamate + 2 Oxidizedferredoxin | cytosol | 1.4.7.1 | - | -